Desulfovibrio piger FI11311

Carbohydrate-active enzymes of this genome, by CAZy family (locus or protein name [GenBank protein]).
Taxonomy ID: 901
Lineage: cellular organisms; Bacteria; Pseudomonadati; Thermodesulfobacteriota; Desulfovibrionia; Desulfovibrionales; Desulfovibrionaceae; Desulfovibrio
Glycoside Hydrolases (GH) in 15 proteins; GlycosylTransferases (GT) in 30 proteins; Carbohydrate Esterases (CE) in 1 proteins; Carbohydrate-Binding Modules (CBM) in 1 proteins

GH13
  AB9L13_06555 (fragment) [YBU74950.1]
  AB9L13_06560 (fragment) [YBU74951.1]
GH23
  AB9L13_01930 [YBU74090.1]
  AB9L13_03035 [YBU74301.1]
  AB9L13_01735 [YBU74054.1]
  AB9L13_00205 [YBU73772.1]
GH23+CBM50+CBM50+CBM50
  AB9L13_07940 [YBU72651.1]
GH57
  AB9L13_03985 [YBU74475.1]
GH102
  AB9L13_00025 [YBU73740.1]
GH103
  AB9L13_07630 [YBU72596.1]
GH108
  AB9L13_06055 [YBU74853.1]
  AB9L13_03130 [YBU74320.1]
  AB9L13_12175 (fragment) [YBU73444.1]
GH133
  AB9L13_03975 [YBU74473.1]
GHnc
  AB9L13_04485 [YBU74565.1]
GT1
  AB9L13_06740 [YBU74984.1]
GT2
  AB9L13_06655 [YBU74967.1]
  AB9L13_06720 [YBU74980.1]
  AB9L13_07540 (fragment) [YBU72578.1]
  AB9L13_10335 [YBU73090.1]
  AB9L13_07260 [YBU72527.1]
  AB9L13_09650 [YBU72965.1]
  AB9L13_07545 [YBU72579.1]
GT2+GT4
  AB9L13_07315 [YBU72534.1]
GT3+GT35
  AB9L13_03990 (GlgP) [YBU74476.1]
GT4
  AB9L13_04000 [YBU74478.1]
  AB9L13_04710 [YBU74607.1]
  AB9L13_04020 [YBU74482.1]
  AB9L13_03980 [YBU74474.1]
  AB9L13_13075 [YBU73607.1]
  AB9L13_07535 (fragment) [YBU72577.1]
  AB9L13_09695 [YBU72974.1]
  AB9L13_11010 [YBU73219.1]
GT8
  AB9L13_07285 [YBU72529.1]
GT9
  AB9L13_08365 [YBU72729.1]
GT21
  AB9L13_04010 [YBU74480.1]
GT28
  AB9L13_04330 (MurG) [YBU74537.1]
GT51
  AB9L13_11590 [YBU73331.1]
GT66
  AB9L13_06510 [YBU74941.1]
GT75
  AB9L13_07275 (fragment) [YBU72528.1]
GT119
  AB9L13_04335 (FtsW) [YBU74538.1]
  AB9L13_10785 (RodA) [YBU73174.1]
GTnc
  AB9L13_07255 [YBU72526.1]
CE4
  AB9L13_09880 [YBU73002.1]